Chondroitin sulfate biosynthesis in Nothocercus nigrocapillus

Class: Glycan metabolism. Proteins placed by automatic annotation (unreviewed entries).

Member: protein xylosyltransferase (EC 2.4.2.26). Genes: Xylt1 (NOTNIG_R07336, A0A851SRZ8), Xylt2 (NOTNIG_R02144, A0A851TCF9)
  L-seryl-[protein] + UDP-alpha-D-xylose = 3-O-(beta-D-xylosyl)-L-seryl-[protein] + UDP + H(+) [RHEA:50192]
